CMP-3-deoxy-D-manno-octulosonate biosynthesis in Lutibacter maritimus

Class: Nucleotide-sugar biosynthesis. Proteins placed by automatic annotation (unreviewed entries).

Sub-pathway: CMP-3-deoxy-D-manno-octulosonate from 3-deoxy-D-manno-octulosonate and CTP
Step 1 of 1: 3-deoxy-manno-octulosonate cytidylyltransferase (EC 2.7.7.38). Genes: kdsB (SAMN04488006_0600, A0A1I6NV24)
  3-deoxy-alpha-D-manno-oct-2-ulosonate + CTP = CMP-3-deoxy-beta-D-manno-octulosonate + diphosphate [RHEA:23448]
